Pathway: Notch signaling pathway - Phyllostomus discolor (pale spear-nosed bat)
KEGG pathway pdic04330
Organism: Phyllostomus discolor (pale spear-nosed bat) (Eukaryotes > Animals > Mammals > Chiroptera)
Genes are placed on KEGG's reference pathway by orthology. The organism may not use every step.
Class: Environmental Information Processing > Signal transduction

Interactions and regulation (reference wiring, genes placed by orthology):
Key: -> activation, -| inhibition, => induced expression, =| repressed expression, --- binding, -+- dissociation, ..> indirect effect, -/- lost interaction, ... state change.
RFNG/LFNG/MFNG -> NOTCH1 group (NOTCH1, NOTCH2, NOTCH3, NOTCH4) (inhibition)
NOTCH1 group -> DTX3L group (DTX3L, DTX4, DTX2, DTX1, DTX3)
NOTCH1 group is linked to RBPJ/RBPJL via Notch intracellular domain
RBPJ/RBPJL => HES1; PTCRA; HEY2/HEYL/HEY1; NRARP
RBPJ/RBPJL --- SNW1
DLL1/DLL4/DLL3 -> NOTCH1 group
JAG1/JAG2 -> NOTCH1 group (inhibition)
ADAM17 -> NOTCH1 group
NUMB/NUMBL -| NOTCH1 group
ITCH -| NOTCH1 group (ubiquitination)
the complex of APH1A/APH1B + PSEN1/PSEN2 + PSENEN + NCSTN -> NOTCH1 group
the complex of CREBBP group (CREBBP, EP300, KAT2B, KAT2A) + MAML2/MAML3/MAML1 -> RBPJ/RBPJL
DVL3/DVL1/DVL2 -| NOTCH1 group
SPEN -| RBPJ/RBPJL
the complex of HDAC2/HDAC1 + CTBP1/CTBP2 -| RBPJ/RBPJL
HES1 -| RBPJ/RBPJL
the complex of HDAC2/HDAC1 + TLE3 group (TLE3, TLE1, TLE6, TLE2, TLE7, 114493155 [GRO]) -| RBPJ/RBPJL
the complex of HDAC2/HDAC1 + CIRSR + NCOR2 -| RBPJ/RBPJL
NRARP -| RBPJ/RBPJL
ATXN1L/ATXN1 -| RBPJ/RBPJL

Genes:
DVL3 (114490455): segment polarity protein dishevelled homolog DVL-3 isoform X3 [K02353]
DVL1 (114497866): segment polarity protein dishevelled homolog DVL-1 isoform X2 [K02353]
DVL2 (114514992): segment polarity protein dishevelled homolog DVL-2 isoform X3 [K02353]
NOTCH1 (114496082): Notch 1 [K02599]
CTBP1 (114489941): C-terminal-binding protein 1 isoform X2 [K04496; EC 1.1.1.428]
CTBP2 (114496438): C-terminal-binding protein 2 isoform X2 [K04496; EC 1.1.1.428]
TLE3 (114491390): groucho [K04497]
TLE1 (114492652): groucho [K04497]
114493155: groucho [K04497]
TLE6 (114503614): groucho [K04497]
TLE2 (114504304): groucho [K04497]
TLE7 (118497831): groucho [K04497]
CREBBP (114495032): CREB-binding protein [K04498; EC 2.3.1.48]
EP300 (114512901): histone acetyltransferase p300 [K04498; EC 2.3.1.48]
PSEN1 (114492257): presenilin 1 [K04505; EC 3.4.23.-]
PSEN2 (114512279): presenilin 2 [K04522; EC 3.4.23.-]
ITCH (114506905): E3 ubiquitin-protein ligase Itchy homolog isoform X1 [K05632; EC 2.3.2.26]
RFNG (114503244): beta-1,3-N-acetylglucosaminyltransferase radical fringe [K05948; EC 2.4.1.222]
LFNG (114509647): beta-1,3-N-acetylglucosaminyltransferase lunatic fringe [K05948; EC 2.4.1.222]
MFNG (114513460): beta-1,3-N-acetylglucosaminyltransferase manic fringe isoform X1 [K05948; EC 2.4.1.222]
DLL1 (114490074): delta-like protein 1 [K06051]
DLL4 (114493174): delta-like protein 4 [K06051]
DLL3 (114511339): delta-like protein 3 [K06051]
JAG1 (114506205): LOW QUALITY PROTEIN: protein jagged-1 [K06052]
RBPJ (114491647): recombining binding protein suppressor of hairless isoform X2 [K06053]
RBPJL (114506762): recombining binding protein suppressor of hairless-like protein [K06053]
HES1 (114490866): transcription factor HES-1 [K06054]
PTCRA (114494972): pre T-cell antigen receptor alpha [K06056]
NUMB (114491625): numb [K06057]
NUMBL (114510979): numb [K06057]
DTX3L (114490589): E3 ubiquitin-protein ligase DTX3L [K06058; EC 2.3.2.27]
DTX4 (114500874): E3 ubiquitin-protein ligase DTX4 isoform X1 [K06058; EC 2.3.2.27]
DTX2 (114503682): probable E3 ubiquitin-protein ligase DTX2 isoform X1 [K06058; EC 2.3.2.27]
DTX1 (114509455): E3 ubiquitin-protein ligase DTX1 [K06058; EC 2.3.2.27]
DTX3 (114512938): probable E3 ubiquitin-protein ligase DTX3 isoform X1 [K06058; EC 2.3.2.27]
ADAM17 (114499294): disintegrin and metalloproteinase domain-containing protein 17 isoform X1 [K06059; EC 3.4.24.86]
MAML2 (114499502): mastermind [K06061]
MAML3 (114502446): mastermind [K06061]
MAML1 (114509618): mastermind [K06061]
KAT2B (114501510): histone acetyltransferase KAT2B isoform X1 [K06062; EC 2.3.1.48]
KAT2A (114503081): histone acetyltransferase KAT2A isoform X1 [K06062; EC 2.3.1.48]
SNW1 (114491680): SNW domain-containing protein 1 [K06063]
NCOR2 (114509215): nuclear receptor co-repressor 2 [K06065]
CIRSR (114494646): CBF1 interacting corepressor [K06066]
HDAC2 (114494251): histone deacetylase 2 [K06067; EC 3.5.1.98]
HDAC1 (114496397): LOW QUALITY PROTEIN: histone deacetylase 1 [K06067; EC 3.5.1.98]
PSENEN (114511081): presenilin enhancer 2 [K06170]
NCSTN (114511829): nicastrin [K06171]
APH1A (114489028): gamma-secretase subunit APH-1 [K06172]
APH1B (114492365): gamma-secretase subunit APH-1 [K06172]
HEY2 (114495663): hairy/enhancer-of-split related with YRPW motif protein 2 isoform X1 [K09091]
HEYL (114497317): hairy/enhancer-of-split related with YRPW motif-like protein isoform X1 [K09091]
HEY1 (114502092): hairy/enhancer-of-split related with YRPW motif protein 1 [K09091]
NOTCH2 (114488857): neurogenic locus notch homolog protein 2 isoform X1 [K20994]
NOTCH3 (114502481): Notch 3 [K20995]
NOTCH4 (114495474): Notch 4 [K20996]
JAG2 (114493187): jagged-2 [K21635]
ATXN1L (114488292): ataxin-1 [K23616]
ATXN1 (114496637): ataxin-1 [K23616]
SPEN (114496132): Msx2-interacting protein [K25100]
NRARP (114503101): Notch-regulated ankyrin repeat-containing protein [K26480]
